A KEGG organism pathway
Organism: Dyella caseinilytica (Prokaryotes > Bacteria > other Gammaproteobacteria > Dyella)
Derived from the reference map by orthology, which does not show that the pathway is active here.

Reactions:
L-Aspartate => 4-Phospho-L-aspartate. ATP + L-Aspartate <=> ADP + 4-Phospho-L-aspartate (R00480, EC 2.7.2.4). Catalysed by bifunctional diaminopimelate decarboxylase / aspartate kinase: ISN74_03610.
Sulfate => Adenylyl sulfate. ATP + Sulfate <=> Diphosphate + Adenylyl sulfate (R00529, EC 2.7.7.4). Catalysed by bifunctional enzyme CysN/CysC: cysN (ISN74_16735); sulfate adenylyltransferase subunit 2: cysD (ISN74_16740); sulfate adenylyltransferase: ISN74_01845.
Pyruvate + L-Aspartate 4-semialdehyde => (2S,4S)-4-Hydroxy-2,3,4,5-tetrahydrodipicolinate. L-Aspartate 4-semialdehyde + Pyruvate <=> (2S,4S)-4-Hydroxy-2,3,4,5-tetrahydrodipicolinate + H2O (R10147, EC 4.3.3.7). Catalysed by 4-hydroxy-tetrahydrodipicolinate synthase: ISN74_06185.
(2S,4S)-4-Hydroxy-2,3,4,5-tetrahydrodipicolinate => 2,3,4,5-Tetrahydrodipicolinate. 2,3,4,5-Tetrahydrodipicolinate + NAD+ + H2O <=> (2S,4S)-4-Hydroxy-2,3,4,5-tetrahydrodipicolinate + NADH + H+ (R04198, EC 1.17.1.8). Catalysed by 4-hydroxy-tetrahydrodipicolinate reductase: ISN74_08850.
(2S,4S)-4-Hydroxy-2,3,4,5-tetrahydrodipicolinate => 2,3,4,5-Tetrahydrodipicolinate. 2,3,4,5-Tetrahydrodipicolinate + NADP+ + H2O <=> (2S,4S)-4-Hydroxy-2,3,4,5-tetrahydrodipicolinate + NADPH + H+ (R04199, EC 1.17.1.8). Catalysed by 4-hydroxy-tetrahydrodipicolinate reductase: ISN74_08850.

Other genes on the map:
ISN74_11760: aspartate-semialdehyde dehydrogenase [K00133; EC 1.2.1.11]

The pathway described above: Monobactam biosynthesis - Dyella caseinilytica
KEGG pathway dcs00261
Class: Metabolism > Biosynthesis of other secondary metabolites
